# Sulfur relay system - Bacillus halotolerans
KEGG pathway bht04122
Organism: Bacillus halotolerans (Prokaryotes > Bacteria > Bacilli > Bacillus)
The steps and any description are KEGG's general ones. This genome's genes are matched to them by orthology.
Only part of this genome's gene assignments is listed here.
Class: Genetic Information Processing > Folding, sorting and degradation

Interactions and regulation (reference wiring, genes placed by orthology)
- moaD binds DIC78_02280 [moeB].
- moaD activates DIC78_02265 [MOCS2B].

Genes
- DIC78_16805: tRNA 4-thiouridine(8) synthase ThiI [K03151; EC 2.8.1.4]
- thiS (DIC78_03735): sulfur carrier protein [K03154]
- DIC78_02265: molybdenum cofactor biosynthesis protein MoaE [K03635; EC 2.8.1.12]
- moaD (DIC78_02260): sulfur-carrier protein [K03636]
- moaC (DIC78_06840): cyclic pyranopterin monophosphate synthase MoaC [K03637; EC 4.6.1.17]
- DIC78_16865: molybdenum cofactor biosynthesis protein MoaB [K03638; EC 2.7.7.75]
- moaA (DIC78_12635): GTP 3',8-cyclase MoaA [K03639; EC 4.1.99.22]
- DIC78_02280: thiamine biosynthesis protein MoeB [K21029; EC 2.7.7.80]
